A KEGG organism pathway
Organism: Achromobacter deleyi (Prokaryotes > Bacteria > Betaproteobacteria > Achromobacter)
The steps and any description are KEGG's general ones. This genome's genes are matched to them by orthology.

## Reaction sequence 1 (genes listed for only part of it)
(1) Catechol => cis,cis-Muconate. Reaction R00817. No gene is listed for this step.
(2) cis,cis-Muconate <=> (S)-5-Oxo-2,5-dihydrofuran-2-acetate (R06989, EC 5.5.1.1). Catalysed by muconate cycloisomerase: HLG70_08800.
(3) (S)-5-Oxo-2,5-dihydrofuran-2-acetate <=> 2-Oxo-2,3-dihydrofuran-5-acetate (R06990, EC 5.3.3.4). Catalysed by muconolactone D-isomerase: catC (HLG70_23915).
(4) 2-Oxo-2,3-dihydrofuran-5-acetate => 3-Oxoadipate. 2-Oxo-2,3-dihydrofuran-5-acetate + H2O <=> 3-Oxoadipate (R02991, EC 3.1.1.24). Catalysed by 3-oxoadipate enol-lactonase: HLG70_19925, pcaD (HLG70_23905).

## Further reactions
* Cyclohexane-1-carboxylate => trans-4-Hydroxycyclohexanecarboxylate. Cyclohexane-1-carboxylate + 2 Reduced ferredoxin + Oxygen + 2 H+ <=> trans-4-Hydroxycyclohexanecarboxylate + 2 Oxidized ferredoxin + H2O (R13327, EC 1.14.15.40). Catalysed by 3-phenylpropionate/trans-cinnamate dioxygenase ferredoxin reductase component: HLG70_24430; ferredoxin, 2Fe-2S: HLG70_24435, fdx (HLG70_03835).
* 2-Hydroxy-2,4-pentadienoate => 4-Hydroxy-2-oxopentanoate. 2-Hydroxy-2,4-pentadienoate + H2O <=> 4-Hydroxy-2-oxopentanoate (R02601, EC 4.2.1.80). Catalysed by 2-keto-4-pentenoate hydratase: HLG70_29165.
* 2-Hydroxymuconate semialdehyde => 2-Hydroxymuconate. 2-Hydroxymuconate semialdehyde + NAD+ + H2O <=> 2-Hydroxymuconate + NADH + H+ (R02762, EC 1.2.1.85). Catalysed by aminomuconate-semialdehyde/2-hydroxymuconate-6-semialdehyde dehydrogenase: HLG70_26345, HLG70_11220.
* 2-Hydroxymuconate <=> gamma-Oxalocrotonate (R03966, EC 5.3.2.6). Catalysed by 4-oxalocrotonate tautomerase: HLG70_00195, HLG70_14040.
* 3-Oxoadipate => 3-Oxoadipyl-CoA. Succinyl-CoA + 3-Oxoadipate <=> Succinate + 3-Oxoadipyl-CoA (R02990, EC 2.8.3.6). Catalysed by 3-oxoadipate CoA-transferase, alpha subunit: HLG70_19910, HLG70_23925, HLG70_26610, HLG70_28565, HLG70_00950, HLG70_15375; 3-oxoadipate CoA-transferase, beta subunit: HLG70_19905, HLG70_23920, HLG70_26605, HLG70_28560, HLG70_00955, HLG70_15370.
* 3-Oxoadipyl-CoA => Succinyl-CoA + Acetyl-CoA. Succinyl-CoA + Acetyl-CoA <=> CoA + 3-Oxoadipyl-CoA (R00829, EC 2.3.1.16, 2.3.1.174). Catalysed by acetyl-CoA acyltransferase: HLG70_03885, HLG70_01720; 3-oxoadipyl-CoA thiolase: pcaF (HLG70_03290).
* 3,4-Dihydroxybenzoate => 3-Carboxy-cis,cis-muconate. 3,4-Dihydroxybenzoate + Oxygen <=> 3-Carboxy-cis,cis-muconate (R01631, EC 1.13.11.3). Catalysed by protocatechuate 3,4-dioxygenase, alpha subunit: pcaG (HLG70_09560); protocatechuate 3,4-dioxygenase, beta subunit: pcaH (HLG70_09555).
* 3-Carboxy-cis,cis-muconate => 2-Carboxy-2,5-dihydro-5-oxofuran-2-acetate. 2-Carboxy-2,5-dihydro-5-oxofuran-2-acetate <=> 3-Carboxy-cis,cis-muconate (R03307, EC 5.5.1.2). Catalysed by 3-carboxy-cis,cis-muconate cycloisomerase: HLG70_09565.
* 2-Carboxy-2,5-dihydro-5-oxofuran-2-acetate <=> 2-Oxo-2,3-dihydrofuran-5-acetate. 2-Carboxy-2,5-dihydro-5-oxofuran-2-acetate <=> 2-Oxo-2,3-dihydrofuran-5-acetate + CO2 (R03470, EC 4.1.1.44). Catalysed by 4-carboxymuconolactone decarboxylase: HLG70_13190, HLG70_23655, HLG70_06165, HLG70_03075.
* 4-Hydroxybenzoyl-CoA => 4-Hydroxybenzoate. 4-Hydroxybenzoyl-CoA + H2O <=> 4-Hydroxybenzoate + CoA (R01301, EC 3.1.2.23). Catalysed by 4-hydroxybenzoyl-CoA thioesterase: HLG70_19145.
* Benzoyl-CoA => 2,3-Epoxy-2,3-dihydrobenzoyl-CoA. Benzoyl-CoA + NADPH + H+ + Oxygen <=> 2,3-Epoxy-2,3-dihydrobenzoyl-CoA + NADP+ + H2O (R09555, EC 1.14.13.208). Catalysed by benzoyl-CoA 2,3-epoxidase subunit A: boxA (HLG70_28665); benzoyl-CoA 2,3-epoxidase subunit B: boxB (HLG70_28660).
* 2,3-Epoxy-2,3-dihydrobenzoyl-CoA => 3,4-Didehydroadipyl-CoA semialdehyde. 2,3-Epoxy-2,3-dihydrobenzoyl-CoA + 2 H2O <=> 3,4-Didehydroadipyl-CoA semialdehyde + Formate (R09556, EC 4.1.2.44). Catalysed by benzoyl-CoA-dihydrodiol lyase: HLG70_28655.
* 3-Hydroxypimeloyl-CoA => 3-Oxopimeloyl-CoA. 3-Hydroxypimeloyl-CoA + NAD+ <=> 3-Oxopimeloyl-CoA + NADH + H+ (R05305, EC 1.1.1.35). Catalysed by 3-hydroxyacyl-CoA dehydrogenase / enoyl-CoA hydratase / 3-hydroxybutyryl-CoA epimerase: HLG70_01735; 3-hydroxyacyl-CoA dehydrogenase: HLG70_00500, HLG70_00965, HLG70_01725, HLG70_04870, HLG70_15390.
* 3-Oxopimeloyl-CoA => Glutaryl-CoA. 3-Oxopimeloyl-CoA + CoA <=> Glutaryl-CoA + Acetyl-CoA (R05586, EC 2.3.1.16). Catalysed by acetyl-CoA acyltransferase: HLG70_03885, HLG70_01720.
* Glutaryl-CoA => Crotonoyl-CoA. Glutaryl-CoA + Electron-transferring flavoprotein <=> Crotonoyl-CoA + Reduced electron-transferring flavoprotein + CO2 (R02488, EC 1.3.8.6). Catalysed by glutaryl-CoA dehydrogenase: HLG70_28680.
* Crotonoyl-CoA => (S)-3-Hydroxybutanoyl-CoA. (S)-3-Hydroxybutanoyl-CoA <=> Crotonoyl-CoA + H2O (R03026, EC 4.2.1.17). Catalysed by enoyl-CoA hydratase: HLG70_19890; 3-hydroxyacyl-CoA dehydrogenase / enoyl-CoA hydratase / 3-hydroxybutyryl-CoA epimerase: HLG70_01735.
* (S)-3-Hydroxybutanoyl-CoA => Acetoacetyl-CoA. (S)-3-Hydroxybutanoyl-CoA + NADP+ <=> Acetoacetyl-CoA + NADPH + H+ (R01976, EC 1.1.1.157). Catalysed by 3-hydroxybutyryl-CoA dehydrogenase: HLG70_19715, HLG70_23945, HLG70_26110, HLG70_11405.
* Acetoacetyl-CoA => Acetyl-CoA. 2 Acetyl-CoA <=> CoA + Acetoacetyl-CoA (R00238, EC 2.3.1.16, 2.3.1.9). Catalysed by acetyl-CoA C-acetyltransferase: HLG70_21245, HLG70_01740, HLG70_02055, HLG70_04865, HLG70_11595; acetyl-CoA acyltransferase: HLG70_03885, HLG70_01720.
* Benzoate => Benzoyl-CoA. ATP + Benzoate + CoA <=> AMP + Diphosphate + Benzoyl-CoA (R01422, EC 6.2.1.25). Catalysed by benzoate-CoA ligase: HLG70_28640.
* 2,3-Dihydroxybenzoate => 3-Carboxy-2-hydroxymuconate semialdehyde. 2,3-Dihydroxybenzoate + Oxygen <=> 3-Carboxy-2-hydroxymuconate semialdehyde (R01507, EC 1.13.11.14). Catalysed by 2,3-dihydroxy-p-cumate/2,3-dihydroxybenzoate 3,4-dioxygenase: HLG70_11230.
* 3-Carboxy-2-hydroxymuconate semialdehyde => 2-Hydroxymuconate semialdehyde. 2-Hydroxymuconate semialdehyde + CO2 <=> 3-Carboxy-2-hydroxymuconate semialdehyde (R02763, EC 4.1.1.-). Catalysed by HCOMODA/2-hydroxy-3-carboxy-muconic semialdehyde decarboxylase: HLG70_11225.
* 3-Hydroxybenzoate => 2,5-Dihydroxybenzoate. 3-Hydroxybenzoate + Oxygen + NADH + H+ <=> 2,5-Dihydroxybenzoate + NAD+ + H2O (R02589, EC 1.14.13.24). Catalysed by 3-hydroxybenzoate 6-monooxygenase: HLG70_24140.
* 2-Pyrone-4,6-dicarboxylate => (1E)-4-Oxobut-1-ene-1,2,4-tricarboxylate. 2-Pyrone-4,6-dicarboxylate + H2O <=> (1E)-4-Oxobut-1-ene-1,2,4-tricarboxylate (R04277, EC 3.1.1.57). Catalysed by 2-pyrone-4,6-dicarboxylate lactonase: HLG70_13200.

## Compounds on the reference map, across all species
Pyruvate; Acetyl-CoA; Oxaloacetate; Acetaldehyde; Catechol; Succinyl-CoA; Phenol; 4-Hydroxybenzoate; Benzoate; 2,3-Dihydroxybenzoate; 3,4-Dihydroxybenzoate; Acetoacetyl-CoA; Benzoyl-CoA; Glutaryl-CoA; Hydroquinone; 3-Hydroxybenzoate; 2-Hydroxy-2,4-pentadienoate; 2,5-Dihydroxybenzoate; 2-Hydroxymuconate semialdehyde; 3-Oxoadipate; Crotonoyl-CoA; Pimeloyl-CoA; (S)-3-Hydroxybutanoyl-CoA; 3-Carboxy-cis,cis-muconate; 2-Carboxy-2,5-dihydro-5-oxofuran-2-acetate; Benzene; Resorcinol; 2-Maleylacetate; 3-Oxoadipyl-CoA; Glutaconyl-1-CoA; cis,cis-Muconate; 2-Hydroxymuconate; 4-Methoxybenzoate; Benzene-1,2,4-triol; 4-Hydroxybenzoyl-CoA; gamma-Oxalocrotonate; 2-Oxo-2,3-dihydrofuran-5-acetate; 4-Hydroxy-2-oxopentanoate; 2-Pyrone-4,6-dicarboxylate; 3-Hydroxy-cis,cis-muconate; 4-Oxocyclohexanecarboxylate; cis-1,2-Dihydrobenzene-1,2-diol; 4-Carboxy-4-hydroxy-2-oxoadipate; (1E,3E)-4-Hydroxybuta-1,3-diene-1,2,4-tricarboxylate; trans-4-Hydroxycyclohexanecarboxylate; (1E)-4-Oxobut-1-ene-1,2,4-tricarboxylate; 3-Carboxy-2-hydroxymuconate semialdehyde; 4-Carboxy-2-hydroxymuconate semialdehyde; 3-Carboxy-2,5-dihydro-5-oxofuran-2-acetate; 2-Hydroxy-2-hydropyrone-4,6-dicarboxylate; Parapyruvate; 4-Methylene-2-oxoglutarate; (1R,6S)-1,6-Dihydroxycyclohexa-2,4-diene-1-carboxylate; Cyclohexa-1,5-diene-1-carbonyl-CoA; 2-Aminobenzenesulfonate; 3-Sulfocatechol; 3-Hydroxypimeloyl-CoA; 3-Oxopimeloyl-CoA; 6-Carboxyhex-2-enoyl-CoA; 6-Hydroxycyclohex-1-ene-1-carbonyl-CoA; Cyclohexa-2,5-diene-1-carbonyl-CoA; Cyclohexa-1,4-diene-1-carbonyl-CoA; Cyclohex-1-ene-1-carbonyl-CoA; 2-Hydroxycyclohexane-1-carbonyl-CoA; 2-Oxocyclohexane-1-carbonyl-CoA; 6-Oxocyclohex-1-ene-1-carbonyl-CoA; Cyclohexane-1-carboxylate; Cyclohexane-1-carbonyl-CoA; 5-Carboxy-2-pentenoyl-CoA; (S)-5-Oxo-2,5-dihydrofuran-2-acetate; 3,4-Didehydroadipyl-CoA; 3,4-Didehydroadipyl-CoA semialdehyde; 2,3-Epoxy-2,3-dihydrobenzoyl-CoA; 2,6-Dihydroxybenzoate; cis-4-Hydroxycyclohexane-1-carboxylate; 4-Oxocyclohex-2-ene-1-carboxylate; 4-Oxocyclohex-2,5-dienecarboxylate

This pathway is Benzoate degradation - Achromobacter deleyi.
KEGG pathway ady00362
Class: Metabolism > Xenobiotics biodegradation and metabolism

## Related pathways
* Glycolysis / Gluconeogenesis; Citrate cycle (TCA cycle); Tyrosine metabolism; Phenylalanine metabolism; Chlorocyclohexane and chlorobenzene degradation; Aminobenzoate degradation; Folate biosynthesis
